Organism: Trifolium pratense
Source: PlantRegMap
Method: promoter scan with the factor's binding motif, no further support

Genes with the motif in their promoter (787):
Tp57577_TGAC_v2_gene1001, Tp57577_TGAC_v2_gene10039, Tp57577_TGAC_v2_gene10042, Tp57577_TGAC_v2_gene1009, Tp57577_TGAC_v2_gene1015, Tp57577_TGAC_v2_gene10212, Tp57577_TGAC_v2_gene10223, Tp57577_TGAC_v2_gene10226, Tp57577_TGAC_v2_gene10230, Tp57577_TGAC_v2_gene10255, Tp57577_TGAC_v2_gene10325, Tp57577_TGAC_v2_gene10333, Tp57577_TGAC_v2_gene1035, Tp57577_TGAC_v2_gene10479, Tp57577_TGAC_v2_gene10499, Tp57577_TGAC_v2_gene10522, Tp57577_TGAC_v2_gene10683, Tp57577_TGAC_v2_gene10792, Tp57577_TGAC_v2_gene10830, Tp57577_TGAC_v2_gene1084, Tp57577_TGAC_v2_gene10886, Tp57577_TGAC_v2_gene10912, Tp57577_TGAC_v2_gene110, Tp57577_TGAC_v2_gene11009, Tp57577_TGAC_v2_gene11130,
Tp57577_TGAC_v2_gene11153, Tp57577_TGAC_v2_gene11160, Tp57577_TGAC_v2_gene1117, Tp57577_TGAC_v2_gene11196, Tp57577_TGAC_v2_gene11266, Tp57577_TGAC_v2_gene11291, Tp57577_TGAC_v2_gene1142, Tp57577_TGAC_v2_gene11420, Tp57577_TGAC_v2_gene11427, Tp57577_TGAC_v2_gene1158, Tp57577_TGAC_v2_gene11619, Tp57577_TGAC_v2_gene11640, Tp57577_TGAC_v2_gene11753, Tp57577_TGAC_v2_gene1181, Tp57577_TGAC_v2_gene11814, Tp57577_TGAC_v2_gene11860, Tp57577_TGAC_v2_gene11924, Tp57577_TGAC_v2_gene11983, Tp57577_TGAC_v2_gene12067, Tp57577_TGAC_v2_gene12134, Tp57577_TGAC_v2_gene12154, Tp57577_TGAC_v2_gene12221, Tp57577_TGAC_v2_gene12261, Tp57577_TGAC_v2_gene12276, Tp57577_TGAC_v2_gene12308,
Tp57577_TGAC_v2_gene12337, Tp57577_TGAC_v2_gene12390, Tp57577_TGAC_v2_gene12416, Tp57577_TGAC_v2_gene12420, Tp57577_TGAC_v2_gene12422, Tp57577_TGAC_v2_gene1244, Tp57577_TGAC_v2_gene1246, Tp57577_TGAC_v2_gene12532, Tp57577_TGAC_v2_gene1255, Tp57577_TGAC_v2_gene12553, Tp57577_TGAC_v2_gene12626, Tp57577_TGAC_v2_gene12820, Tp57577_TGAC_v2_gene12843, Tp57577_TGAC_v2_gene12870, Tp57577_TGAC_v2_gene12912, Tp57577_TGAC_v2_gene12961, Tp57577_TGAC_v2_gene13022, Tp57577_TGAC_v2_gene13067, Tp57577_TGAC_v2_gene13072, Tp57577_TGAC_v2_gene13106, Tp57577_TGAC_v2_gene13114, Tp57577_TGAC_v2_gene13203, Tp57577_TGAC_v2_gene1322, Tp57577_TGAC_v2_gene13233, Tp57577_TGAC_v2_gene13254,
Tp57577_TGAC_v2_gene1326, Tp57577_TGAC_v2_gene13269, Tp57577_TGAC_v2_gene13303, Tp57577_TGAC_v2_gene13331, Tp57577_TGAC_v2_gene13390, Tp57577_TGAC_v2_gene13436, Tp57577_TGAC_v2_gene13478, Tp57577_TGAC_v2_gene13576, Tp57577_TGAC_v2_gene13607, Tp57577_TGAC_v2_gene13612, Tp57577_TGAC_v2_gene13620, Tp57577_TGAC_v2_gene13648, Tp57577_TGAC_v2_gene13664, Tp57577_TGAC_v2_gene13765, Tp57577_TGAC_v2_gene13802, Tp57577_TGAC_v2_gene13817, Tp57577_TGAC_v2_gene13824, Tp57577_TGAC_v2_gene139, Tp57577_TGAC_v2_gene1391, Tp57577_TGAC_v2_gene13912, Tp57577_TGAC_v2_gene13919, Tp57577_TGAC_v2_gene14079, Tp57577_TGAC_v2_gene14080, Tp57577_TGAC_v2_gene14115, Tp57577_TGAC_v2_gene14131,
Tp57577_TGAC_v2_gene14164, Tp57577_TGAC_v2_gene14183, Tp57577_TGAC_v2_gene14296, Tp57577_TGAC_v2_gene14391, Tp57577_TGAC_v2_gene14437, Tp57577_TGAC_v2_gene14470, Tp57577_TGAC_v2_gene14472, Tp57577_TGAC_v2_gene14530, Tp57577_TGAC_v2_gene14540, Tp57577_TGAC_v2_gene14558, Tp57577_TGAC_v2_gene14612, Tp57577_TGAC_v2_gene14634, Tp57577_TGAC_v2_gene14746, Tp57577_TGAC_v2_gene14856, Tp57577_TGAC_v2_gene14902, Tp57577_TGAC_v2_gene14905, Tp57577_TGAC_v2_gene14910, Tp57577_TGAC_v2_gene14966, Tp57577_TGAC_v2_gene14977, Tp57577_TGAC_v2_gene15001, Tp57577_TGAC_v2_gene15031, Tp57577_TGAC_v2_gene15140, Tp57577_TGAC_v2_gene15171, Tp57577_TGAC_v2_gene15203, Tp57577_TGAC_v2_gene15217,
Tp57577_TGAC_v2_gene15267, Tp57577_TGAC_v2_gene15320, Tp57577_TGAC_v2_gene15354, Tp57577_TGAC_v2_gene15397, Tp57577_TGAC_v2_gene15546, Tp57577_TGAC_v2_gene1555, Tp57577_TGAC_v2_gene15597, Tp57577_TGAC_v2_gene15628, Tp57577_TGAC_v2_gene15642, Tp57577_TGAC_v2_gene15646, Tp57577_TGAC_v2_gene15704, Tp57577_TGAC_v2_gene15756, Tp57577_TGAC_v2_gene1577, Tp57577_TGAC_v2_gene15774, Tp57577_TGAC_v2_gene15775, Tp57577_TGAC_v2_gene15839, Tp57577_TGAC_v2_gene15857, Tp57577_TGAC_v2_gene15872, Tp57577_TGAC_v2_gene15993, Tp57577_TGAC_v2_gene16002, Tp57577_TGAC_v2_gene1601, Tp57577_TGAC_v2_gene16194, Tp57577_TGAC_v2_gene1621, Tp57577_TGAC_v2_gene16211, Tp57577_TGAC_v2_gene16233,
Tp57577_TGAC_v2_gene1625, Tp57577_TGAC_v2_gene16266, Tp57577_TGAC_v2_gene16303, Tp57577_TGAC_v2_gene16318, Tp57577_TGAC_v2_gene16320, Tp57577_TGAC_v2_gene16431, Tp57577_TGAC_v2_gene16565, Tp57577_TGAC_v2_gene16594, Tp57577_TGAC_v2_gene16636, Tp57577_TGAC_v2_gene16658, Tp57577_TGAC_v2_gene16685, Tp57577_TGAC_v2_gene16745, Tp57577_TGAC_v2_gene16767, Tp57577_TGAC_v2_gene16850, Tp57577_TGAC_v2_gene16877, Tp57577_TGAC_v2_gene16936, Tp57577_TGAC_v2_gene16950, Tp57577_TGAC_v2_gene1696, Tp57577_TGAC_v2_gene16984, Tp57577_TGAC_v2_gene17014, Tp57577_TGAC_v2_gene17055, Tp57577_TGAC_v2_gene1707, Tp57577_TGAC_v2_gene17081, Tp57577_TGAC_v2_gene17114, Tp57577_TGAC_v2_gene17280,
Tp57577_TGAC_v2_gene17283, Tp57577_TGAC_v2_gene17284, Tp57577_TGAC_v2_gene17295, Tp57577_TGAC_v2_gene1730, Tp57577_TGAC_v2_gene17308, Tp57577_TGAC_v2_gene17369, Tp57577_TGAC_v2_gene17465, Tp57577_TGAC_v2_gene17519, Tp57577_TGAC_v2_gene17536, Tp57577_TGAC_v2_gene1755, Tp57577_TGAC_v2_gene17557, Tp57577_TGAC_v2_gene17581, Tp57577_TGAC_v2_gene17671, Tp57577_TGAC_v2_gene1769, Tp57577_TGAC_v2_gene17731, Tp57577_TGAC_v2_gene17807, Tp57577_TGAC_v2_gene17825, Tp57577_TGAC_v2_gene17842, Tp57577_TGAC_v2_gene17968, Tp57577_TGAC_v2_gene18034, Tp57577_TGAC_v2_gene18077, Tp57577_TGAC_v2_gene18098, Tp57577_TGAC_v2_gene18112, Tp57577_TGAC_v2_gene18114, Tp57577_TGAC_v2_gene1813,
Tp57577_TGAC_v2_gene18130, Tp57577_TGAC_v2_gene18259, Tp57577_TGAC_v2_gene18326, Tp57577_TGAC_v2_gene1841, Tp57577_TGAC_v2_gene18413, Tp57577_TGAC_v2_gene18513, Tp57577_TGAC_v2_gene18524, Tp57577_TGAC_v2_gene18588, Tp57577_TGAC_v2_gene18691, Tp57577_TGAC_v2_gene18698, Tp57577_TGAC_v2_gene18739, Tp57577_TGAC_v2_gene18744, Tp57577_TGAC_v2_gene18748, Tp57577_TGAC_v2_gene1878, Tp57577_TGAC_v2_gene18804, Tp57577_TGAC_v2_gene18816, Tp57577_TGAC_v2_gene18851, Tp57577_TGAC_v2_gene18852, Tp57577_TGAC_v2_gene18884, Tp57577_TGAC_v2_gene18942, Tp57577_TGAC_v2_gene19030, Tp57577_TGAC_v2_gene19036, Tp57577_TGAC_v2_gene19169, Tp57577_TGAC_v2_gene1920, Tp57577_TGAC_v2_gene19255,
Tp57577_TGAC_v2_gene19260, Tp57577_TGAC_v2_gene1941, Tp57577_TGAC_v2_gene19481, Tp57577_TGAC_v2_gene19554, Tp57577_TGAC_v2_gene19593, Tp57577_TGAC_v2_gene19608, Tp57577_TGAC_v2_gene19622, Tp57577_TGAC_v2_gene19708, Tp57577_TGAC_v2_gene19712, Tp57577_TGAC_v2_gene19720, Tp57577_TGAC_v2_gene19724, Tp57577_TGAC_v2_gene19752, Tp57577_TGAC_v2_gene19768, Tp57577_TGAC_v2_gene1978, Tp57577_TGAC_v2_gene1989, Tp57577_TGAC_v2_gene19890, Tp57577_TGAC_v2_gene2001, Tp57577_TGAC_v2_gene2004, Tp57577_TGAC_v2_gene20124, Tp57577_TGAC_v2_gene20145, Tp57577_TGAC_v2_gene2023, Tp57577_TGAC_v2_gene20553, Tp57577_TGAC_v2_gene20556, Tp57577_TGAC_v2_gene20570, Tp57577_TGAC_v2_gene206,
Tp57577_TGAC_v2_gene20667, Tp57577_TGAC_v2_gene20693, Tp57577_TGAC_v2_gene20702, Tp57577_TGAC_v2_gene20744, Tp57577_TGAC_v2_gene20809, Tp57577_TGAC_v2_gene20835, Tp57577_TGAC_v2_gene20837, Tp57577_TGAC_v2_gene20850, Tp57577_TGAC_v2_gene2090, Tp57577_TGAC_v2_gene20921, Tp57577_TGAC_v2_gene20946, Tp57577_TGAC_v2_gene20957, Tp57577_TGAC_v2_gene2100, Tp57577_TGAC_v2_gene21038, Tp57577_TGAC_v2_gene21081, Tp57577_TGAC_v2_gene21118, Tp57577_TGAC_v2_gene21131, Tp57577_TGAC_v2_gene21165, Tp57577_TGAC_v2_gene21175, Tp57577_TGAC_v2_gene21178, Tp57577_TGAC_v2_gene21276, Tp57577_TGAC_v2_gene2129, Tp57577_TGAC_v2_gene21307, Tp57577_TGAC_v2_gene21329, Tp57577_TGAC_v2_gene21422,
Tp57577_TGAC_v2_gene21448, Tp57577_TGAC_v2_gene21522, Tp57577_TGAC_v2_gene21567, Tp57577_TGAC_v2_gene21575, Tp57577_TGAC_v2_gene21779, Tp57577_TGAC_v2_gene21827, Tp57577_TGAC_v2_gene21828, Tp57577_TGAC_v2_gene21838, Tp57577_TGAC_v2_gene21887, Tp57577_TGAC_v2_gene219, Tp57577_TGAC_v2_gene2190, Tp57577_TGAC_v2_gene22188, Tp57577_TGAC_v2_gene22197, Tp57577_TGAC_v2_gene22220, Tp57577_TGAC_v2_gene22223, Tp57577_TGAC_v2_gene22252, Tp57577_TGAC_v2_gene22378, Tp57577_TGAC_v2_gene22400, Tp57577_TGAC_v2_gene22412, Tp57577_TGAC_v2_gene22421, Tp57577_TGAC_v2_gene22422, Tp57577_TGAC_v2_gene22441, Tp57577_TGAC_v2_gene22472, Tp57577_TGAC_v2_gene22669, Tp57577_TGAC_v2_gene22698,
Tp57577_TGAC_v2_gene22711, Tp57577_TGAC_v2_gene2272, Tp57577_TGAC_v2_gene22927, Tp57577_TGAC_v2_gene22940, Tp57577_TGAC_v2_gene22956, Tp57577_TGAC_v2_gene23033, Tp57577_TGAC_v2_gene23075, Tp57577_TGAC_v2_gene23184, Tp57577_TGAC_v2_gene23308, Tp57577_TGAC_v2_gene23341, Tp57577_TGAC_v2_gene23385, Tp57577_TGAC_v2_gene23413, Tp57577_TGAC_v2_gene23418, Tp57577_TGAC_v2_gene2344, Tp57577_TGAC_v2_gene23440, Tp57577_TGAC_v2_gene23474, Tp57577_TGAC_v2_gene23541, Tp57577_TGAC_v2_gene23608, Tp57577_TGAC_v2_gene23613, Tp57577_TGAC_v2_gene23633, Tp57577_TGAC_v2_gene23729, Tp57577_TGAC_v2_gene23755, Tp57577_TGAC_v2_gene23828, Tp57577_TGAC_v2_gene23877, Tp57577_TGAC_v2_gene23905,
Tp57577_TGAC_v2_gene24031, Tp57577_TGAC_v2_gene24035, Tp57577_TGAC_v2_gene24058, Tp57577_TGAC_v2_gene24160, Tp57577_TGAC_v2_gene24184, Tp57577_TGAC_v2_gene24187, Tp57577_TGAC_v2_gene24224, Tp57577_TGAC_v2_gene24250, Tp57577_TGAC_v2_gene24253, Tp57577_TGAC_v2_gene24328, Tp57577_TGAC_v2_gene2436, Tp57577_TGAC_v2_gene24410, Tp57577_TGAC_v2_gene24468, Tp57577_TGAC_v2_gene24478, Tp57577_TGAC_v2_gene24509, Tp57577_TGAC_v2_gene24513, Tp57577_TGAC_v2_gene24524, Tp57577_TGAC_v2_gene24563, Tp57577_TGAC_v2_gene24583, Tp57577_TGAC_v2_gene24649, Tp57577_TGAC_v2_gene24737, Tp57577_TGAC_v2_gene2474, Tp57577_TGAC_v2_gene24916, Tp57577_TGAC_v2_gene2501, Tp57577_TGAC_v2_gene25116,
Tp57577_TGAC_v2_gene25141, Tp57577_TGAC_v2_gene25238, Tp57577_TGAC_v2_gene25258, Tp57577_TGAC_v2_gene25272, Tp57577_TGAC_v2_gene25314, Tp57577_TGAC_v2_gene25419, Tp57577_TGAC_v2_gene25423, Tp57577_TGAC_v2_gene25436, Tp57577_TGAC_v2_gene25509, Tp57577_TGAC_v2_gene25535, Tp57577_TGAC_v2_gene25617, Tp57577_TGAC_v2_gene25623, Tp57577_TGAC_v2_gene25663, Tp57577_TGAC_v2_gene25667, Tp57577_TGAC_v2_gene25698, Tp57577_TGAC_v2_gene25717, Tp57577_TGAC_v2_gene25735, Tp57577_TGAC_v2_gene25759, Tp57577_TGAC_v2_gene25826, Tp57577_TGAC_v2_gene25863, Tp57577_TGAC_v2_gene25903, Tp57577_TGAC_v2_gene25923, Tp57577_TGAC_v2_gene25962, Tp57577_TGAC_v2_gene26022, Tp57577_TGAC_v2_gene26025,
Tp57577_TGAC_v2_gene26042, Tp57577_TGAC_v2_gene26089, Tp57577_TGAC_v2_gene26091, Tp57577_TGAC_v2_gene26187, Tp57577_TGAC_v2_gene26196, Tp57577_TGAC_v2_gene26292, Tp57577_TGAC_v2_gene26297, Tp57577_TGAC_v2_gene26333, Tp57577_TGAC_v2_gene26417, Tp57577_TGAC_v2_gene26494, Tp57577_TGAC_v2_gene26617, Tp57577_TGAC_v2_gene26746, Tp57577_TGAC_v2_gene26829, Tp57577_TGAC_v2_gene26855, Tp57577_TGAC_v2_gene26918, Tp57577_TGAC_v2_gene26957, Tp57577_TGAC_v2_gene27042, Tp57577_TGAC_v2_gene27140, Tp57577_TGAC_v2_gene27244, Tp57577_TGAC_v2_gene27314, Tp57577_TGAC_v2_gene27352, Tp57577_TGAC_v2_gene27386, Tp57577_TGAC_v2_gene27465, Tp57577_TGAC_v2_gene27530, Tp57577_TGAC_v2_gene2761,
Tp57577_TGAC_v2_gene27697, Tp57577_TGAC_v2_gene27702, Tp57577_TGAC_v2_gene2773, Tp57577_TGAC_v2_gene27813, Tp57577_TGAC_v2_gene27814, Tp57577_TGAC_v2_gene27879, Tp57577_TGAC_v2_gene27880, Tp57577_TGAC_v2_gene27897, Tp57577_TGAC_v2_gene27982, Tp57577_TGAC_v2_gene28014, Tp57577_TGAC_v2_gene28086, Tp57577_TGAC_v2_gene28139, Tp57577_TGAC_v2_gene28145, Tp57577_TGAC_v2_gene28178, Tp57577_TGAC_v2_gene28243, Tp57577_TGAC_v2_gene28395, Tp57577_TGAC_v2_gene28527, Tp57577_TGAC_v2_gene2857, Tp57577_TGAC_v2_gene28582, Tp57577_TGAC_v2_gene28665, Tp57577_TGAC_v2_gene28666, Tp57577_TGAC_v2_gene28674, Tp57577_TGAC_v2_gene28687, Tp57577_TGAC_v2_gene28691, Tp57577_TGAC_v2_gene28712,
Tp57577_TGAC_v2_gene28743, Tp57577_TGAC_v2_gene2881, Tp57577_TGAC_v2_gene28845, Tp57577_TGAC_v2_gene28909, Tp57577_TGAC_v2_gene28995, Tp57577_TGAC_v2_gene29044, Tp57577_TGAC_v2_gene29065, Tp57577_TGAC_v2_gene29088, Tp57577_TGAC_v2_gene29169, Tp57577_TGAC_v2_gene29206, Tp57577_TGAC_v2_gene29292, Tp57577_TGAC_v2_gene29325, Tp57577_TGAC_v2_gene29370, Tp57577_TGAC_v2_gene29406, Tp57577_TGAC_v2_gene29449, Tp57577_TGAC_v2_gene29491, Tp57577_TGAC_v2_gene29610, Tp57577_TGAC_v2_gene29745, Tp57577_TGAC_v2_gene2975, Tp57577_TGAC_v2_gene29775, Tp57577_TGAC_v2_gene2978, Tp57577_TGAC_v2_gene29790, Tp57577_TGAC_v2_gene29810, Tp57577_TGAC_v2_gene29845, Tp57577_TGAC_v2_gene29898,
Tp57577_TGAC_v2_gene300, Tp57577_TGAC_v2_gene30159, Tp57577_TGAC_v2_gene30204, Tp57577_TGAC_v2_gene30222, Tp57577_TGAC_v2_gene30257, Tp57577_TGAC_v2_gene30288, Tp57577_TGAC_v2_gene30384, Tp57577_TGAC_v2_gene30437, Tp57577_TGAC_v2_gene3061, Tp57577_TGAC_v2_gene30683, Tp57577_TGAC_v2_gene30686, Tp57577_TGAC_v2_gene30858, Tp57577_TGAC_v2_gene30911, Tp57577_TGAC_v2_gene30998, Tp57577_TGAC_v2_gene31, Tp57577_TGAC_v2_gene31004, Tp57577_TGAC_v2_gene31016, Tp57577_TGAC_v2_gene31024, Tp57577_TGAC_v2_gene31106, Tp57577_TGAC_v2_gene31157, Tp57577_TGAC_v2_gene31202, Tp57577_TGAC_v2_gene31218, Tp57577_TGAC_v2_gene31220, Tp57577_TGAC_v2_gene31236, Tp57577_TGAC_v2_gene31258,
Tp57577_TGAC_v2_gene31372, Tp57577_TGAC_v2_gene31435, Tp57577_TGAC_v2_gene31465, Tp57577_TGAC_v2_gene31470, Tp57577_TGAC_v2_gene31577, Tp57577_TGAC_v2_gene31765, Tp57577_TGAC_v2_gene31774, Tp57577_TGAC_v2_gene3180, Tp57577_TGAC_v2_gene31843, Tp57577_TGAC_v2_gene31931, Tp57577_TGAC_v2_gene32062, Tp57577_TGAC_v2_gene32071, Tp57577_TGAC_v2_gene32120, Tp57577_TGAC_v2_gene32282, Tp57577_TGAC_v2_gene32287, Tp57577_TGAC_v2_gene32309, Tp57577_TGAC_v2_gene32324, Tp57577_TGAC_v2_gene32363, Tp57577_TGAC_v2_gene32436, Tp57577_TGAC_v2_gene32477, Tp57577_TGAC_v2_gene3249, Tp57577_TGAC_v2_gene32505, Tp57577_TGAC_v2_gene32564, Tp57577_TGAC_v2_gene32572, Tp57577_TGAC_v2_gene32596,
Tp57577_TGAC_v2_gene32611, Tp57577_TGAC_v2_gene32654, Tp57577_TGAC_v2_gene32749, Tp57577_TGAC_v2_gene32795, Tp57577_TGAC_v2_gene3281, Tp57577_TGAC_v2_gene32813, Tp57577_TGAC_v2_gene32837, Tp57577_TGAC_v2_gene32941, Tp57577_TGAC_v2_gene32956, Tp57577_TGAC_v2_gene33003, Tp57577_TGAC_v2_gene33014, Tp57577_TGAC_v2_gene33134, Tp57577_TGAC_v2_gene33231, Tp57577_TGAC_v2_gene33279, Tp57577_TGAC_v2_gene33313, Tp57577_TGAC_v2_gene33325, Tp57577_TGAC_v2_gene33426, Tp57577_TGAC_v2_gene3344, Tp57577_TGAC_v2_gene33451, Tp57577_TGAC_v2_gene33458, Tp57577_TGAC_v2_gene33472, Tp57577_TGAC_v2_gene33491, Tp57577_TGAC_v2_gene33534, Tp57577_TGAC_v2_gene33553, Tp57577_TGAC_v2_gene33589,
Tp57577_TGAC_v2_gene33642, Tp57577_TGAC_v2_gene33876, Tp57577_TGAC_v2_gene33878, Tp57577_TGAC_v2_gene339, Tp57577_TGAC_v2_gene33927, Tp57577_TGAC_v2_gene33936, Tp57577_TGAC_v2_gene33980, Tp57577_TGAC_v2_gene34008, Tp57577_TGAC_v2_gene34022, Tp57577_TGAC_v2_gene34029, Tp57577_TGAC_v2_gene34045, Tp57577_TGAC_v2_gene34107, Tp57577_TGAC_v2_gene34137, Tp57577_TGAC_v2_gene34138, Tp57577_TGAC_v2_gene34195, Tp57577_TGAC_v2_gene34220, Tp57577_TGAC_v2_gene34302, Tp57577_TGAC_v2_gene34326, Tp57577_TGAC_v2_gene3445, Tp57577_TGAC_v2_gene34540, Tp57577_TGAC_v2_gene34580, Tp57577_TGAC_v2_gene34666, Tp57577_TGAC_v2_gene34701, Tp57577_TGAC_v2_gene34704, Tp57577_TGAC_v2_gene34762,
Tp57577_TGAC_v2_gene34808, Tp57577_TGAC_v2_gene34823, Tp57577_TGAC_v2_gene35018, Tp57577_TGAC_v2_gene35041, Tp57577_TGAC_v2_gene35083, Tp57577_TGAC_v2_gene35109, Tp57577_TGAC_v2_gene35131, Tp57577_TGAC_v2_gene35168, Tp57577_TGAC_v2_gene35228, Tp57577_TGAC_v2_gene35332, Tp57577_TGAC_v2_gene35333, Tp57577_TGAC_v2_gene35359, Tp57577_TGAC_v2_gene35362, Tp57577_TGAC_v2_gene35403, Tp57577_TGAC_v2_gene3546, Tp57577_TGAC_v2_gene35538, Tp57577_TGAC_v2_gene35578, Tp57577_TGAC_v2_gene35692, Tp57577_TGAC_v2_gene35726, Tp57577_TGAC_v2_gene35800, Tp57577_TGAC_v2_gene35845, Tp57577_TGAC_v2_gene35860, Tp57577_TGAC_v2_gene3590, Tp57577_TGAC_v2_gene35910, Tp57577_TGAC_v2_gene3609,
Tp57577_TGAC_v2_gene3612, Tp57577_TGAC_v2_gene36126, Tp57577_TGAC_v2_gene362, Tp57577_TGAC_v2_gene36315, Tp57577_TGAC_v2_gene36361, Tp57577_TGAC_v2_gene36428, Tp57577_TGAC_v2_gene36434, Tp57577_TGAC_v2_gene36536, Tp57577_TGAC_v2_gene36585, Tp57577_TGAC_v2_gene3659, Tp57577_TGAC_v2_gene3660, Tp57577_TGAC_v2_gene36637, Tp57577_TGAC_v2_gene36669, Tp57577_TGAC_v2_gene36711, Tp57577_TGAC_v2_gene36745, Tp57577_TGAC_v2_gene36811, Tp57577_TGAC_v2_gene36832, Tp57577_TGAC_v2_gene36841, Tp57577_TGAC_v2_gene36871, Tp57577_TGAC_v2_gene36872, Tp57577_TGAC_v2_gene36995, Tp57577_TGAC_v2_gene3711, Tp57577_TGAC_v2_gene37170, Tp57577_TGAC_v2_gene37214, Tp57577_TGAC_v2_gene37240,
Tp57577_TGAC_v2_gene37357, Tp57577_TGAC_v2_gene37369, Tp57577_TGAC_v2_gene37371, Tp57577_TGAC_v2_gene37381, Tp57577_TGAC_v2_gene37413, Tp57577_TGAC_v2_gene37440, Tp57577_TGAC_v2_gene37466, Tp57577_TGAC_v2_gene37491, Tp57577_TGAC_v2_gene37537, Tp57577_TGAC_v2_gene37717, Tp57577_TGAC_v2_gene37736, Tp57577_TGAC_v2_gene38029, Tp57577_TGAC_v2_gene38199, Tp57577_TGAC_v2_gene3820, Tp57577_TGAC_v2_gene38212, Tp57577_TGAC_v2_gene38316, Tp57577_TGAC_v2_gene38353, Tp57577_TGAC_v2_gene38442, Tp57577_TGAC_v2_gene38572, Tp57577_TGAC_v2_gene38582, Tp57577_TGAC_v2_gene38646, Tp57577_TGAC_v2_gene38696, Tp57577_TGAC_v2_gene387, Tp57577_TGAC_v2_gene38723, Tp57577_TGAC_v2_gene38747,
Tp57577_TGAC_v2_gene38823, Tp57577_TGAC_v2_gene38870, Tp57577_TGAC_v2_gene389, Tp57577_TGAC_v2_gene38923, Tp57577_TGAC_v2_gene38968, Tp57577_TGAC_v2_gene39047, Tp57577_TGAC_v2_gene39186, Tp57577_TGAC_v2_gene3921, Tp57577_TGAC_v2_gene3922, Tp57577_TGAC_v2_gene39234, Tp57577_TGAC_v2_gene39246, Tp57577_TGAC_v2_gene39269, Tp57577_TGAC_v2_gene39340, Tp57577_TGAC_v2_gene39410, Tp57577_TGAC_v2_gene39499, Tp57577_TGAC_v2_gene39646, Tp57577_TGAC_v2_gene39650, Tp57577_TGAC_v2_gene3977, Tp57577_TGAC_v2_gene39840, Tp57577_TGAC_v2_gene39893, Tp57577_TGAC_v2_gene40090, Tp57577_TGAC_v2_gene40094, Tp57577_TGAC_v2_gene40184, Tp57577_TGAC_v2_gene40355, Tp57577_TGAC_v2_gene40376,
Tp57577_TGAC_v2_gene40394, Tp57577_TGAC_v2_gene40481, Tp57577_TGAC_v2_gene40572, Tp57577_TGAC_v2_gene40609, Tp57577_TGAC_v2_gene40619, Tp57577_TGAC_v2_gene40639, Tp57577_TGAC_v2_gene40693, Tp57577_TGAC_v2_gene40769, Tp57577_TGAC_v2_gene4106, Tp57577_TGAC_v2_gene4121, Tp57577_TGAC_v2_gene4172, Tp57577_TGAC_v2_gene4213, Tp57577_TGAC_v2_gene422, Tp57577_TGAC_v2_gene4228, Tp57577_TGAC_v2_gene432, Tp57577_TGAC_v2_gene436, Tp57577_TGAC_v2_gene4402, Tp57577_TGAC_v2_gene4442, Tp57577_TGAC_v2_gene4523, Tp57577_TGAC_v2_gene4567, Tp57577_TGAC_v2_gene4612, Tp57577_TGAC_v2_gene4615, Tp57577_TGAC_v2_gene4618, Tp57577_TGAC_v2_gene4644, Tp57577_TGAC_v2_gene4715,
Tp57577_TGAC_v2_gene4751, Tp57577_TGAC_v2_gene4785, Tp57577_TGAC_v2_gene4800, Tp57577_TGAC_v2_gene4848, Tp57577_TGAC_v2_gene4879, Tp57577_TGAC_v2_gene4985, Tp57577_TGAC_v2_gene5188, Tp57577_TGAC_v2_gene5223, Tp57577_TGAC_v2_gene53, Tp57577_TGAC_v2_gene5305, Tp57577_TGAC_v2_gene5650, Tp57577_TGAC_v2_gene5675, Tp57577_TGAC_v2_gene5705, Tp57577_TGAC_v2_gene5740, Tp57577_TGAC_v2_gene5760, Tp57577_TGAC_v2_gene5772, Tp57577_TGAC_v2_gene5787, Tp57577_TGAC_v2_gene5789, Tp57577_TGAC_v2_gene5887, Tp57577_TGAC_v2_gene59, Tp57577_TGAC_v2_gene5900, Tp57577_TGAC_v2_gene5941, Tp57577_TGAC_v2_gene5947, Tp57577_TGAC_v2_gene6002, Tp57577_TGAC_v2_gene604,
Tp57577_TGAC_v2_gene6092, Tp57577_TGAC_v2_gene6110, Tp57577_TGAC_v2_gene6158, Tp57577_TGAC_v2_gene6178, Tp57577_TGAC_v2_gene6235, Tp57577_TGAC_v2_gene6262, Tp57577_TGAC_v2_gene6274, Tp57577_TGAC_v2_gene6288, Tp57577_TGAC_v2_gene6326, Tp57577_TGAC_v2_gene6354, Tp57577_TGAC_v2_gene6372, Tp57577_TGAC_v2_gene6534, Tp57577_TGAC_v2_gene6930, Tp57577_TGAC_v2_gene7019, Tp57577_TGAC_v2_gene7060, Tp57577_TGAC_v2_gene7183, Tp57577_TGAC_v2_gene7204, Tp57577_TGAC_v2_gene7325, Tp57577_TGAC_v2_gene7342, Tp57577_TGAC_v2_gene744, Tp57577_TGAC_v2_gene7547, Tp57577_TGAC_v2_gene7549, Tp57577_TGAC_v2_gene7582, Tp57577_TGAC_v2_gene7598, Tp57577_TGAC_v2_gene7622,
Tp57577_TGAC_v2_gene7671, Tp57577_TGAC_v2_gene7683, Tp57577_TGAC_v2_gene7708, Tp57577_TGAC_v2_gene7715, Tp57577_TGAC_v2_gene7746, Tp57577_TGAC_v2_gene7761, Tp57577_TGAC_v2_gene7789, Tp57577_TGAC_v2_gene7794, Tp57577_TGAC_v2_gene7857, Tp57577_TGAC_v2_gene7871, Tp57577_TGAC_v2_gene7898, Tp57577_TGAC_v2_gene7967, Tp57577_TGAC_v2_gene8181, Tp57577_TGAC_v2_gene8197, Tp57577_TGAC_v2_gene8271, Tp57577_TGAC_v2_gene8509, Tp57577_TGAC_v2_gene8515, Tp57577_TGAC_v2_gene8528, Tp57577_TGAC_v2_gene8598, Tp57577_TGAC_v2_gene8641, Tp57577_TGAC_v2_gene8661, Tp57577_TGAC_v2_gene8693, Tp57577_TGAC_v2_gene8757, Tp57577_TGAC_v2_gene8762, Tp57577_TGAC_v2_gene8766,
Tp57577_TGAC_v2_gene8773, Tp57577_TGAC_v2_gene8895, Tp57577_TGAC_v2_gene8900, Tp57577_TGAC_v2_gene8923, Tp57577_TGAC_v2_gene8987, Tp57577_TGAC_v2_gene9008, Tp57577_TGAC_v2_gene9067, Tp57577_TGAC_v2_gene9078, Tp57577_TGAC_v2_gene9095, Tp57577_TGAC_v2_gene9106, Tp57577_TGAC_v2_gene9143, Tp57577_TGAC_v2_gene9170, Tp57577_TGAC_v2_gene9204, Tp57577_TGAC_v2_gene9238, Tp57577_TGAC_v2_gene927, Tp57577_TGAC_v2_gene9329, Tp57577_TGAC_v2_gene934, Tp57577_TGAC_v2_gene935, Tp57577_TGAC_v2_gene9397, Tp57577_TGAC_v2_gene9422, Tp57577_TGAC_v2_gene948, Tp57577_TGAC_v2_gene9501, Tp57577_TGAC_v2_gene9521, Tp57577_TGAC_v2_gene9631, Tp57577_TGAC_v2_gene9733,
Tp57577_TGAC_v2_gene974, Tp57577_TGAC_v2_gene980, Tp57577_TGAC_v2_gene9801, Tp57577_TGAC_v2_gene9821, Tp57577_TGAC_v2_gene9841, Tp57577_TGAC_v2_gene9859, Tp57577_TGAC_v2_gene9870, Tp57577_TGAC_v2_gene9873, Tp57577_TGAC_v2_gene9889, Tp57577_TGAC_v2_gene9910, Tp57577_TGAC_v2_gene9950, Tp57577_TGAC_v2_gene9975

Regulon: Tp57577_TGAC_v2_gene12342 targets
